MapMan bin: Protein homeostasis > protein quality control > smallHsp holdase chaperone activities > class-ER protein
Species: Citrus clementina
Database: MapMan bin assignment (PLAZA 5.0)
Identifier: 19.1.8.12
Parent bin: Protein homeostasis > protein quality control > smallHsp holdase chaperone activities

Genes assigned to this bin (3):
- Ciclev10003876m.g
- LOC18040254 (22.7 kDa class IV heat shock protein)
- LOC18046747 (22.0 kDa heat shock protein)
